Organism: Sus scrofa

Inferred computationally, by protein orthology, from the curated human pathway; names of forms and residue numbers follow that pathway's proteins.

Steps in order:

1. ASAP1 recruits RAB11FIP3 and RAB11 to the ciliary targeting complex
ASAP1 dimer: ARF4:GTP:VxPx-containing ciliary membrane proteins [Golgi membrane] + RAB11A:GTP [cytosol] + RAB11FIP3 dimer [cytosol] → RAB11A:GTP:RAB11FIP3 dimer:ASAP1 dimer:ARF4:GTP:VxPx-containing ciliary membrane proteins [Golgi membrane]
Where:
  ASAP1 dimer: ARF4:GTP:VxPx-containing ciliary membrane proteins = complex of ARF4:GTP:VxPx-containing ciliary membrane proteins, ASAP1 dimer
  ARF4:GTP:VxPx-containing ciliary membrane proteins = complex of VxPx-containing ciliary membrane proteins, ARF4:GTP
  VxPx-containing ciliary membrane proteins = any of RHO, PKD1, PKD2, CNG tetramer
  CNG tetramer = complex of CNGB1, 2 CNGA2, CNGA4
  ARF4:GTP = complex of GTP, ARF4 {N-myristoylglycine at 2}
  ASAP1 dimer = complex of 2 ASAP1
  RAB11A:GTP = complex of GTP, RAB11A
  RAB11FIP3 dimer = complex of 2 RAB11FIP3
  RAB11A:GTP:RAB11FIP3 dimer:ASAP1 dimer:ARF4:GTP:VxPx-containing ciliary membrane proteins = complex of ASAP1 dimer: ARF4:GTP:VxPx-containing ciliary membrane proteins, RAB11A:GTP, RAB11FIP3 dimer
References, PMID: 18685082, 17628206, 19153612, 22983554, 17007872, 23567335, 17030804
Next: step 2

2. ASAP1 stimulates GTPase activity of ARF4
RAB11A:GTP:RAB11FIP3 dimer:ASAP1 dimer:ARF4:GTP:VxPx-containing ciliary membrane proteins [Golgi membrane] + H2O [cytosol] → Pi [cytosol] + RAB11A:GTP:RAB11FIP3 dimer:ASAP1 dimer:VxPx-containing ciliary membrane proteins [Golgi membrane] + ARF4:GDP [cytosol]
Catalyst: RAB11A:GTP:RAB11FIP3 dimer:ASAP1 dimer:ARF4:GTP:VxPx-containing ciliary membrane proteins [Golgi membrane], GTPase activity (active unit: ARF4 {N-myristoylglycine at 2}) (EC 3.6.5.-)
Where:
  RAB11A:GTP:RAB11FIP3 dimer:ASAP1 dimer:VxPx-containing ciliary membrane proteins = complex of RAB11A:GTP, VxPx-containing ciliary membrane proteins, ASAP1 dimer, RAB11FIP3 dimer
  ARF4:GDP = complex of GDP, ARF4 {N-myristoylglycine at 2}
References, PMID: 18685082, 19153612, 23567335
Next: step 3

3. RAB3IP and RAB8A bind to the ciliary targeting complex
RAB3IP:RAB8A:GDP [cytosol] + RAB11A:GTP:RAB11FIP3 dimer:ASAP1 dimer:VxPx-containing ciliary membrane proteins [Golgi membrane] → RAB8A:GDP:RAB3IP:RAB11A:GTP:FIP3 dimer:ASAP1 dimer:VxPx-containing ciliary membrane proteins [Golgi membrane]
Where:
  RAB3IP:RAB8A:GDP = complex of RAB3IP, RAB8A:GDP
  RAB8A:GDP = complex of GDP, RAB8A
  RAB8A:GDP:RAB3IP:RAB11A:GTP:FIP3 dimer:ASAP1 dimer:VxPx-containing ciliary membrane proteins = complex of RAB3IP, RAB11A:GTP:RAB11FIP3 dimer:ASAP1 dimer:VxPx-containing ciliary membrane proteins, RAB8A:GDP
References, PMID: 12221131, 21273506, 22983554, 23567335, 20308558, 22433857
Next: step 4

4. RAB3IP stimulates nucleotide exchange on RAB8A
GTP [cytosol] + RAB8A:GDP:RAB3IP:RAB11A:GTP:FIP3 dimer:ASAP1 dimer:VxPx-containing ciliary membrane proteins [Golgi membrane] → GDP [cytosol] + RAB8A:GTP:RAB3IP:RAB11A:GTP:RAB11FIP3 dimer:ASAP1 dimer:VxPx-containing ciliary membrane proteins [Golgi membrane]
Catalyst: RAB8A:GDP:RAB3IP:RAB11A:GTP:FIP3 dimer:ASAP1 dimer:VxPx-containing ciliary membrane proteins [Golgi membrane], guanyl-nucleotide exchange factor activity (active unit: RAB3IP)
Where:
  RAB8A:GTP:RAB3IP:RAB11A:GTP:RAB11FIP3 dimer:ASAP1 dimer:VxPx-containing ciliary membrane proteins = complex of RAB3IP, RAB11A:GTP:RAB11FIP3 dimer:ASAP1 dimer:VxPx-containing ciliary membrane proteins, RAB8A:GTP
  RAB8A:GTP = complex of GTP, RAB8A
References, PMID: 12221131, 17574030, 17646400, 21273506, 22983554, 23567335, 20308558, 24296415
Next: step 5

5. Cargo-carrying vesicles bud from the TGN
RAB8A:GTP:RAB3IP:RAB11A:GTP:RAB11FIP3 dimer:ASAP1 dimer:VxPx-containing ciliary membrane proteins [Golgi membrane] → RAB8A:GTP:RAB3IP:RAB11A:GTP:RAB11FIP3 dimer:ASAP1 dimer:VxPx-containing ciliary membrane proteins [Golgi-associated vesicle membrane]
References, PMID: 18685082, 19153612, 20083215, 23567335, 16431365, 19017632
Next: step 6

6. The exocyst complex binds to RAB3IP in the ciliary targeting complex
RAB8A:GTP:RAB3IP:RAB11A:GTP:RAB11FIP3 dimer:ASAP1 dimer:VxPx-containing ciliary membrane proteins [Golgi-associated vesicle membrane] + exocyst complex [cytosol] → exocyst complex:RAB8A:GTP:RAB3IP:RAB11:GTP:RAB11FIP3 dimer:ASAP1 dimer:VxPx-containing ciliary membrane proteins [Golgi-associated vesicle membrane]
Where:
  exocyst complex = complex of EXOC3, EXOC1, EXOC2, EXOC5, EXOC7, EXOC8, Ghost homologue of EXOC4, EXOC6
  exocyst complex:RAB8A:GTP:RAB3IP:RAB11:GTP:RAB11FIP3 dimer:ASAP1 dimer:VxPx-containing ciliary membrane proteins = complex of RAB8A:GTP:RAB3IP:RAB11A:GTP:RAB11FIP3 dimer:ASAP1 dimer:VxPx-containing ciliary membrane proteins, exocyst complex
References, PMID: 15158452, 23567335, 21565611, 22420621, 16155582, 22433857, 21550243, 19297529
Next: step 7

7. VxPx-containing ciliary membrane proteins translocate to the ciliary membrane
exocyst complex:RAB8A:GTP:RAB3IP:RAB11:GTP:RAB11FIP3 dimer:ASAP1 dimer:VxPx-containing ciliary membrane proteins [Golgi-associated vesicle membrane] → VxPx-containing ciliary membrane proteins [ciliary membrane]
References, PMID: 23351793, 22983554, 24296415, 19454479

8. GBF1 stimulates nucleotide exchange on ARF4
GTP + ARF4:GDP → GDP + ARF4:GTP
Location: cytosol
Catalyst: A0A8W4FPV1(1-1859) [Golgi membrane], guanyl-nucleotide exchange factor activity
References, PMID: 17956946, 23567335, 22389062
Next: step 9

9. ARF4:GTP binds VxPx-motifs of membrane proteins
VxPx-containing ciliary membrane proteins [Golgi membrane] + ARF4:GTP [cytosol] → ARF4:GTP:VxPx-containing ciliary membrane proteins [Golgi membrane]
References, PMID: 16782012, 21775626, 15728366, 19153612, 22983554, 22389062, 23567335, 16537653

Genes (20): A0A8W4FPV1, ARF4, ASAP1, CNGA2, CNGA4, CNGB1, EXOC1, EXOC2, EXOC3, EXOC5, EXOC6, EXOC7, EXOC8, PKD1, PKD2, RAB11A, RAB11FIP3, RAB3IP, RAB8A, RHO

Pathway: VxPx cargo-targeting to cilium
Reactome R-SSC-5620916; GO: cilium assembly (GO:0060271)

Parent pathway: Cargo trafficking to the periciliary membrane

References, PMID: 16782012, 21775626, 19153612, 23945166, 23567335, 16537653